Molybdopterin biosynthesis in Cordyceps militaris CM01

Class: Cofactor biosynthesis. Proteins placed by automatic annotation (unreviewed entries).

Member: molybdopterin synthase (EC 2.8.1.12). Genes: cnxH (CCM_03158, G3J958)
  2 [molybdopterin-synthase sulfur-carrier protein]-C-terminal-Gly-aminoethanethioate + cyclic pyranopterin phosphate + H2O = molybdopterin + 2 [molybdopterin-synthase sulfur-carrier protein]-C-terminal Gly-Gly + 2 H(+) [RHEA:26333]
Member: molybdopterin molybdotransferase (EC 2.10.1.1); molybdopterin adenylyltransferase (EC 2.7.7.75). Genes: CCM_04738 (G3JD38)
  adenylyl-molybdopterin + molybdate = Mo-molybdopterin + AMP + H(+) [RHEA:35047]
  molybdopterin + ATP + H(+) = adenylyl-molybdopterin + diphosphate [RHEA:31331]
Member: cyclic pyranopterin monophosphate synthase (EC 4.6.1.17); GTP 3',8-cyclase (EC 4.1.99.22). Genes: CCM_05871 (G3JHF7)
  (8S)-3',8-cyclo-7,8-dihydroguanosine 5'-triphosphate = cyclic pyranopterin phosphate + diphosphate [RHEA:49580]
  GTP + AH2 + S-adenosyl-L-methionine = (8S)-3',8-cyclo-7,8-dihydroguanosine 5'-triphosphate + 5'-deoxyadenosine + L-methionine + A + H(+) [RHEA:49576]
Other members. Genes: cnxG (CCM_06937, G3JLE3)
